# Phytohormone action > salicylic acid > biosynthesis > isochorismate synthase

Organism: Phyllostachys edulis
Source: MapMan bin assignment (PLAZA 5.0)

Genes assigned to this bin (3):
- PH02Gene27719
- PH02Gene46579
- PH02Gene49619

Identifier: 11.8.1.1
Parent bin: Phytohormone action > salicylic acid > biosynthesis
